Pathway: Base excision repair - Aquisphaera giovannonii
KEGG pathway agv03410
Organism: Aquisphaera giovannonii (Prokaryotes > Bacteria > Planctomycetota > Aquisphaera)
The steps and any description are KEGG's general ones. This genome's genes are matched to them by orthology.
Class: Genetic Information Processing > Replication and repair

## Genes
* xthA (OJF2_04350): Exodeoxyribonuclease III [K01142; EC 3.1.11.2]
* nfo (OJF2_52530): putative endonuclease 4 [K01151; EC 3.1.21.2]
* alkA_2 (OJF2_31160): DNA-3-methyladenine glycosylase [K01247; EC 3.2.2.21]
* ligA_2 (OJF2_61290): DNA ligase [K01972; EC 6.5.1.2]
* polA (OJF2_28770): DNA polymerase I [K02335; EC 2.7.7.7]
* yfhQ (OJF2_39550): putative A/G-specific adenine glycosylase YfhQ [K03575; EC 3.2.2.31]
* mug (OJF2_17770): G/U mismatch-specific DNA glycosylase [K03649; EC 3.2.2.28]
* OJF2_03530: 3-methyladenine DNA glycosylase [K03652; EC 3.2.2.21]
* recJ (OJF2_11190): single-stranded-DNA-specific exonuclease [K07462; EC 3.1.-.-]
* fpg2 (OJF2_00100): putative formamidopyrimidine-DNA glycosylase-like protein [K10563; EC 3.2.2.23, 4.2.99.18]
* mutM (OJF2_52110): Formamidopyrimidine-DNA glycosylase [K10563; EC 3.2.2.23, 4.2.99.18]
* nth_2 (OJF2_33860): Endonuclease III [K10773; EC 3.2.2.-, 4.2.99.18]
* nth_3 (OJF2_36180): Endonuclease III [K10773; EC 3.2.2.-, 4.2.99.18]
* pdg_2 (OJF2_43310): Ultraviolet N-glycosylase/AP lyase [K10773; EC 3.2.2.-, 4.2.99.18]
* alkA_1 (OJF2_23530): DNA-3-methyladenine glycosylase 2 [K13529; EC 3.2.2.21]
* OJF2_09050: Uracil DNA glycosylase superfamily protein [K21929; EC 3.2.2.27]
* OJF2_17080: Uracil DNA glycosylase superfamily protein [K21929; EC 3.2.2.27]
* OJF2_41750: Uracil DNA glycosylase superfamily protein [K21929; EC 3.2.2.27]
* OJF2_61240: Uracil DNA glycosylase superfamily protein [K21929; EC 3.2.2.27]
